Pathway: Biosynthesis of unsaturated fatty acids - Tamlana sp. s12
KEGG pathway tay01040
Organism: Tamlana sp. s12 (Prokaryotes > Bacteria > Bacteroidota > Tamlana)
Genes are placed on KEGG's reference pathway by orthology. The organism may not use every step.
Class: Metabolism > Lipid metabolism

## Reactions
- Palmitoyl-CoA => Hexadecanoic acid. Palmitoyl-CoA + H2O <=> CoA + Hexadecanoic acid (R01274, EC 3.1.2.20). Catalysed by acyl-CoA thioesterase II: JJL45_04815.
- Octadecanoyl-[acyl-carrier protein] => Oleoyl-[acyl-carrier protein]. Octadecanoyl-[acyl-carrier protein] + 2 Reduced ferredoxin + Oxygen + 2 H+ <=> Oleoyl-[acyl-carrier protein] + 2 Oxidized ferredoxin + 2 H2O (R03370, EC 1.14.19.2). Catalysed by acyl-[acyl-carrier protein] desaturase: JJL45_03900.
